One subsystem of EMBL GEMs Silvibacterium bohemicum S15, a genome-scale metabolic model of Silvibacterium bohemicum S15: 18 reactions and 14 genes.
The model file names no subsystems; reactions are grouped by the subsystem or pathway that their identifiers have in BiGG, VMH, KEGG or MetaCyc, so a group may be only a fragment of its pathway.

- Acetyl-CoA + L-Homoserine <-> Coenzyme A + O Acetyl L homoserine in the cytosol. Homoserine O trans acetylase (EC 2.3.1.31), encoded by WP_050057606.1.
- Hydrogen sulfide + O Acetyl L homoserine -> Acetate + H+ + L-Homocysteine in the cytosol. O acetylhomoserine  thiol  lyase (EC 2.5.1.49), encoded by WP_050057371.1.
- S-Adenosyl-L-homocysteine + H2O <-> Adenosine + L-Homocysteine in the cytosol. Adenosylhomocysteinase (EC 3.3.1.1), encoded by WP_050059575.1.
- L-Homocysteine + L-Serine -> L-Cystathionine + H2O in the cytosol. Cystathionine beta synthase (EC 4.2.1.22), encoded by WP_050057370.1.
- L-Cystathionine + H2O -> 2-Oxobutanoate + L-Cysteine + Ammonium in the cytosol. Cystathionine g lyase (EC 4.4.1.1), encoded by WP_050057371.1.
- L-Cysteine + O Acetyl L homoserine -> Acetate + L-Cystathionine + H+ in the cytosol. Metb1 (EC 2.5.1.48), encoded by WP_050057371.1.
- L-Cysteine + O-Succinyl-L-homoserine -> L-Cystathionine + H+ + Succinate in the cytosol. O-succinylhomoserine lyase (L-cysteine) (EC 2.5.1.48), encoded by WP_050057371.1.
- S-Adenosyl-L-methionine + L-Homocysteine -> S-Adenosyl-L-homocysteine + H+ + L-Methionine in the cytosol. Homocysteine S-methyltransferase (EC 2.1.1.10), encoded by WP_050058135.1.
- ATP + H2O + L-Methionine -> S-Adenosyl-L-methionine + Phosphate + Diphosphate in the cytosol. Methionine adenosyltransferase (EC 2.5.1.6), encoded by WP_050060947.1.
- Hydrogen peroxide + L-Methionine -> H2O + L-Methionine Sulfoxide in the cytosol. Methionine oxidation (spontaneous), spontaneous (no gene).
- L-Methionine Sulfoxide + Reduced thioredoxin -> H2O + L-Methionine + Oxidized thioredoxin in the cytosol. L-methionine-S-oxide reductase (EC 1.8.4.14), encoded by WP_050061856.1 or WP_050061857.1 or WP_050062448.1.
- Hydrogen peroxide + L-Methionine -> H2O + L-methionine-R-sulfoxide in the cytosol. Methionine oxidation 2 (spontaneous), spontaneous (no gene).
- L-methionine-R-sulfoxide + Reduced thioredoxin -> H2O + L-Methionine + Oxidized thioredoxin in the cytosol. L-methionine-R-sulfoxide reductase (EC 1.8.4.14), encoded by WP_050059890.1 or WP_050061856.1 or (WP_050060129.1 and WP_050062357.1) or (WP_050060129.1 and WP_082125732.1).
- 5-Methyltetrahydrofolate + L-Homocysteine -> H+ + L-Methionine + 5,6,7,8-Tetrahydrofolate in the cytosol. Methionine synthase (EC 2.1.1.13), encoded by WP_050057817.1.
- 5-Methyltetrahydrofolate + L-Homocysteine -> L-Methionine + 5,6,7,8-Tetrahydrofolate in the cytosol. METS (EC 2.1.1.13), encoded by WP_050057817.1.
- L-Homoserine + Succinyl-CoA -> Coenzyme A + O-Succinyl-L-homoserine in the cytosol. Homoserine O-succinyltransferase (EC 2.3.1.46), no gene assigned.
- Hydrogen sulfide + O-Succinyl-L-homoserine -> H+ + L-Homocysteine + Succinate in the cytosol. O-succinylhomoserine lyase (H2S) (EC 2.5.1.48), encoded by WP_050057371.1.
- H2O + O-Succinyl-L-homoserine -> 2-Oxobutanoate + H+ + Ammonium + Succinate in the cytosol. O succinylhomoserine lyase  elimination   reversible (EC 4.2.99.9), encoded by WP_050057371.1.

Subsystem: Methionine Metabolism